Coenzyme metabolism > thiamine pyrophosphate biosynthesis > hydroxymethylpyrimidine diphosphate biosynthesis > bifunctional hydroxymethylpyrimidine kinase and thiamine-phosphate diphosphorylase (Th1)
Capsicum annuum, MapMan bin assignment (PLAZA 5.0)

Identifier: 7.2.1.2
Parent bin: Coenzyme metabolism > thiamine pyrophosphate biosynthesis > hydroxymethylpyrimidine diphosphate biosynthesis

Genes assigned to this bin (1):
- CAN.G798.23
